Pathway: Fructose and mannose metabolism - Staphylococcus epidermidis RP62A (MRSE)
KEGG pathway ser00051
Organism: Staphylococcus epidermidis RP62A (MRSE) (Prokaryotes > Bacteria > Bacilli > Staphylococcus)
Derived from the reference map by orthology, which does not show that the pathway is active here.
Class: Metabolism > Carbohydrate metabolism

[Reactions]
D-Fructose 6-phosphate <=> D-Mannose 6-phosphate. D-Mannose 6-phosphate <=> D-Fructose 6-phosphate (R00772, EC 5.3.1.8). Catalysed by mannose-6-phosphate isomerase: manA-1 (SERP1752), manA-2 (SERP2261).
D-Fructose => D-Fructose 6-phosphate. ATP + D-Fructose <=> ADP + D-Fructose 6-phosphate (R00760, EC 2.7.1.4). Catalysed by fructokinase: SERP1494.
D-Fructose 6-phosphate => D-Fructose 1,6-bisphosphate. ATP + D-Fructose 6-phosphate <=> ADP + D-Fructose 1,6-bisphosphate (R00756, EC 2.7.1.11). Catalysed by 6-phosphofructokinase 1: pfkA (SERP1262).
D-Fructose 1,6-bisphosphate => D-Fructose 6-phosphate. D-Fructose 1,6-bisphosphate + H2O <=> D-Fructose 6-phosphate + Orthophosphate (R00762, EC 3.1.3.11). Catalysed by fructose-1,6-bisphosphatase III: SERP2076.
D-Fructose 1,6-bisphosphate <=> D-Glyceraldehyde 3-phosphate. D-Fructose 1,6-bisphosphate <=> Glycerone phosphate + D-Glyceraldehyde 3-phosphate (R01068, EC 4.1.2.13). Catalysed by fructose-bisphosphate aldolase, class I: fdaB (SERP2166); fructose-bisphosphate aldolase, class II: fbaA (SERP1732).
D-Glyceraldehyde 3-phosphate <=> Glycerone phosphate (R01015, EC 5.3.1.1). Catalysed by triosephosphate isomerase (TIM): tpiA (SERP0444).
D-Fructose 1-phosphate <=> Glycerone phosphate + D-Glyceraldehyde (R02568, EC 4.1.2.13). Catalysed by fructose-bisphosphate aldolase, class I: fdaB; fructose-bisphosphate aldolase, class II: fbaA.
D-Fructose 1-phosphate => D-Fructose 1,6-bisphosphate. ATP + D-Fructose 1-phosphate <=> ADP + D-Fructose 1,6-bisphosphate (R13203, EC 2.7.1.56). Catalysed by 1-phosphofructokinase: fruK (SERP0358).
D-Fructose => D-Fructose 1-phosphate. Protein N(pi)-phospho-L-histidine + D-Fructose <=> Protein histidine + D-Fructose 1-phosphate (R03232, EC 2.7.1.202). Catalysed by fructose PTS system EIIBC or EIIC component: fruA (SERP0359).
D-Mannose => D-Mannose 6-phosphate. Protein N(pi)-phospho-L-histidine + D-Mannose <=> Protein histidine + D-Mannose 6-phosphate (R02630, EC 2.7.1.191). Catalysed by mannose PTS system EIIBCA component: SERP2260.
